Organism: Candidatus Dojkabacteria bacterium, genome GCA_025999155.1 (Other_Bacteria); 3 of 10 orthologous groups of one pathway present.

- PorA, Pyruvate:ferredoxin oxidoreductase or related 2-oxoacid:ferredoxin oxidoreductase, alpha subunit (COG0674; EC 1.2.7.1): KatS3mg084_0232 (BDQ04714.1, 599 aa)
  2 oxidized [2Fe-2S]-[ferredoxin] + pyruvate + CoA = 2 reduced [2Fe-2S]-[ferredoxin] + acetyl-CoA + CO2 + H(+)
- PorB, Pyruvate:ferredoxin oxidoreductase or related 2-oxoacid:ferredoxin oxidoreductase, beta subunit (COG1013; EC 1.2.7.1): KatS3mg084_0233 (BDQ04715.1, 289 aa)
  2 oxidized [2Fe-2S]-[ferredoxin] + pyruvate + CoA = 2 reduced [2Fe-2S]-[ferredoxin] + acetyl-CoA + CO2 + H(+)
- PorG, Pyruvate:ferredoxin oxidoreductase or related 2-oxoacid:ferredoxin oxidoreductase, gamma subunit (COG1014; EC 1.2.7.1): KatS3mg084_0232 (BDQ04714.1, 599 aa)
  2 oxidized [2Fe-2S]-[ferredoxin] + pyruvate + CoA = 2 reduced [2Fe-2S]-[ferredoxin] + acetyl-CoA + CO2 + H(+)
Not found in this genome: AcoB (COG0022), AceF (COG0508), AcoA (COG1071), PorD (COG1144), PflD (COG1882), AceE (COG2609), PDC1 (COG3961)

Pathway or system: Pyruvate oxidation.
